Organism: Rhodospirillum rubrum ATCC 11170, genome GCF_000013085.1 (Alphaproteobacteria); 4 of 18 orthologous groups of one pathway present.

- VirB2, Type IV secretion/DNA transfer system pilin VirB2/TrbC (COG3838): RRU_RS04235 (WP_011388565.1, 110 aa)
- VirD2, Type IV secretion/DNA transfer system DNA endonuclease (relaxase) VirD2 (COG3843): RRU_RS04285 (WP_014626034.1, 585 aa)
- VirJ, Type IV secretion/DNA transfer system protein VirJ (COG3946): RRU_RS14860 (WP_011390631.1, 456 aa)
- TrbD, Type IV secretion/DNA transfer system protein TrbD, VirB3/TrbD family (COG5268): RRU_RS04230 (WP_011388564.1, 89 aa)
Not found in this genome: VirB1 (COG6031), VirB3 (COG3702), VirB4 (COG3451), VirB5 (COG6032), VirB6 (COG3704), VirB7 (COG6033), VirB8 (COG3736), VirB9 (COG3504), VirB10 (COG2948), VirB11 (COG0630), VirD4 (COG3505), TraF (COG4959), TrbF (COG3701), TrbL (COG3846)

Pathway or system: Type IV secretion system.
